Pathway: Peptidoglycan biosynthesis - Frigidibacter mobilis
KEGG pathway daa00550
Organism: Frigidibacter mobilis (Prokaryotes > Bacteria > Alphaproteobacteria > Frigidibacter)
The steps and any description are KEGG's general ones. This genome's genes are matched to them by orthology.
Class: Metabolism > Glycan biosynthesis and metabolism

## Reactions
* UDP-N-acetyl-alpha-D-glucosamine => UDP-N-acetyl-3-(1-carboxyvinyl)-D-glucosamine. Phosphoenolpyruvate + UDP-N-acetyl-alpha-D-glucosamine <=> UDP-N-acetyl-3-(1-carboxyvinyl)-D-glucosamine + Orthophosphate (R00660, EC 2.5.1.7). Catalysed by UDP-N-acetylglucosamine 1-carboxyvinyltransferase: AKL17_1089.
* UDP-N-acetyl-3-(1-carboxyvinyl)-D-glucosamine => UDP-N-acetylmuramate. UDP-N-acetylmuramate + NAD+ <=> UDP-N-acetyl-3-(1-carboxyvinyl)-D-glucosamine + NADH + H+ (R03191, EC 1.3.1.98). Catalysed by UDP-N-acetylmuramate dehydrogenase: AKL17_1201.
* UDP-N-acetylmuramate => UDP-N-acetylmuramoyl-L-alanine. ATP + UDP-N-acetylmuramate + L-Alanine <=> ADP + Orthophosphate + UDP-N-acetylmuramoyl-L-alanine (R03193, EC 6.3.2.8). Catalysed by UDP-N-acetylmuramate--alanine ligase: AKL17_1199.
* UDP-N-acetylmuramoyl-L-alanine => UDP-N-acetylmuramoyl-L-alanyl-D-glutamate. ATP + UDP-N-acetylmuramoyl-L-alanine + D-Glutamate <=> ADP + Orthophosphate + UDP-N-acetylmuramoyl-L-alanyl-D-glutamate (R02783, EC 6.3.2.9). Catalysed by UDP-N-acetylmuramoylalanine--D-glutamate ligase: AKL17_2826.
* UDP-N-acetylmuramoyl-L-alanyl-gamma-D-glutamyl-L-lysine + D-Alanyl-D-alanine => UDPMurNAc(oyl-L-Ala-D-gamma-Glu-L-Lys-D-Ala-D-Ala). ATP + UDP-N-acetylmuramoyl-L-alanyl-gamma-D-glutamyl-L-lysine + D-Alanyl-D-alanine <=> ADP + Orthophosphate + UDPMurNAc(oyl-L-Ala-D-gamma-Glu-L-Lys-D-Ala-D-Ala) (R04573, EC 6.3.2.10). Catalysed by UDP-N-acetylmuramoyl-tripeptide--D-alanyl-D-alanine ligase: AKL17_2829.
* UDPMurNAc(oyl-L-Ala-D-gamma-Glu-L-Lys-D-Ala-D-Ala) + di-trans,poly-cis-Undecaprenyl phosphate => MurAc(oyl-L-Ala-D-gamma-Glu-L-Lys-D-Ala-D-Ala)-diphospho-undecaprenol. UDPMurNAc(oyl-L-Ala-D-gamma-Glu-L-Lys-D-Ala-D-Ala) + di-trans,poly-cis-Undecaprenyl phosphate <=> UMP + MurAc(oyl-L-Ala-D-gamma-Glu-L-Lys-D-Ala-D-Ala)-diphospho-undecaprenol (R05629, EC 2.7.8.13). Catalysed by phospho-N-acetylmuramoyl-pentapeptide-transferase: AKL17_2828.
* MurAc(oyl-L-Ala-D-gamma-Glu-L-Lys-D-Ala-D-Ala)-diphospho-undecaprenol => Undecaprenyl-diphospho-N-acetylmuramoyl-(N-acetylglucosamine)-L-alanyl-gamma-D-glutamyl-L-lysyl-D-alanyl-D-alanine. MurAc(oyl-L-Ala-D-gamma-Glu-L-Lys-D-Ala-D-Ala)-diphospho-undecaprenol + UDP-N-acetyl-alpha-D-glucosamine <=> Undecaprenyl-diphospho-N-acetylmuramoyl-(N-acetylglucosamine)-L-alanyl-gamma-D-glutamyl-L-lysyl-D-alanyl-D-alanine + UDP (R05662, EC 2.4.1.227). Catalysed by UDP-N-acetylglucosamine--N-acetylmuramyl-(pentapeptide) pyrophosphoryl-undecaprenol N-acetylglucosamine transferase: AKL17_1198.
* UDP-N-acetylmuramoyl-L-alanyl-D-glutamate => UDP-N-acetylmuramoyl-L-alanyl-gamma-D-glutamyl-meso-2,6-diaminopimelate. ATP + UDP-N-acetylmuramoyl-L-alanyl-D-glutamate + meso-2,6-Diaminoheptanedioate <=> ADP + Orthophosphate + UDP-N-acetylmuramoyl-L-alanyl-gamma-D-glutamyl-meso-2,6-diaminopimelate (R02788, EC 6.3.2.13). Catalysed by UDP-N-acetylmuramoyl-L-alanyl-D-glutamate--2,6-diaminopimelate ligase: AKL17_2830.
* UDP-N-acetylmuramoyl-L-alanyl-gamma-D-glutamyl-meso-2,6-diaminopimelate + D-Alanyl-D-alanine => UDP-N-acetylmuramoyl-L-alanyl-D-glutamyl-6-carboxy-L-lysyl-D-alanyl-D-alanine. ATP + UDP-N-acetylmuramoyl-L-alanyl-gamma-D-glutamyl-meso-2,6-diaminopimelate + D-Alanyl-D-alanine <=> ADP + Orthophosphate + UDP-N-acetylmuramoyl-L-alanyl-D-glutamyl-6-carboxy-L-lysyl-D-alanyl-D-alanine (R04617, EC 6.3.2.10). Catalysed by UDP-N-acetylmuramoyl-tripeptide--D-alanyl-D-alanine ligase: AKL17_2829.
* UDP-N-acetylmuramoyl-L-alanyl-D-glutamyl-6-carboxy-L-lysyl-D-alanyl-D-alanine + di-trans,poly-cis-Undecaprenyl phosphate => Undecaprenyl-diphospho-N-acetylmuramoyl-L-alanyl-D-glutamyl-meso-2,6-diaminopimeloyl-D-alanyl-D-alanine. UDP-N-acetylmuramoyl-L-alanyl-D-glutamyl-6-carboxy-L-lysyl-D-alanyl-D-alanine + di-trans,poly-cis-Undecaprenyl phosphate <=> UMP + Undecaprenyl-diphospho-N-acetylmuramoyl-L-alanyl-D-glutamyl-meso-2,6-diaminopimeloyl-D-alanyl-D-alanine (R05630, EC 2.7.8.13). Catalysed by phospho-N-acetylmuramoyl-pentapeptide-transferase: AKL17_2828.
* Undecaprenyl-diphospho-N-acetylmuramoyl-L-alanyl-D-glutamyl-meso-2,6-diaminopimeloyl-D-alanyl-D-alanine => Undecaprenyl-diphospho-N-acetylmuramoyl-(N-acetylglucosamine)-L-alanyl-D-glutamyl-meso-2,6-diaminopimeloyl-D-alanyl-D-alanine. Undecaprenyl-diphospho-N-acetylmuramoyl-L-alanyl-D-glutamyl-meso-2,6-diaminopimeloyl-D-alanyl-D-alanine + UDP-N-acetyl-alpha-D-glucosamine <=> Undecaprenyl-diphospho-N-acetylmuramoyl-(N-acetylglucosamine)-L-alanyl-D-glutamyl-meso-2,6-diaminopimeloyl-D-alanyl-D-alanine + UDP (R05032, EC 2.4.1.227). Catalysed by UDP-N-acetylglucosamine--N-acetylmuramyl-(pentapeptide) pyrophosphoryl-undecaprenol N-acetylglucosamine transferase: AKL17_1198.
* UDP-N-acetyl-3-(1-carboxyvinyl)-D-glucosamine => UDP-N-acetylmuramate. UDP-N-acetylmuramate + NADP+ <=> UDP-N-acetyl-3-(1-carboxyvinyl)-D-glucosamine + NADPH + H+ (R03192, EC 1.3.1.98). Catalysed by UDP-N-acetylmuramate dehydrogenase: AKL17_1201.
* D-Alanine <=> D-Alanyl-D-alanine. ATP + 2 D-Alanine <=> ADP + Orthophosphate + D-Alanyl-D-alanine (R01150, EC 6.3.2.4). Catalysed by D-alanine-D-alanine ligase: AKL17_1202.
* trans,trans-Farnesyl diphosphate => di-trans,poly-cis-Undecaprenyl diphosphate. trans,trans-Farnesyl diphosphate + 8 Isopentenyl diphosphate <=> di-trans,poly-cis-Undecaprenyl diphosphate + 8 Diphosphate (R06447, EC 2.5.1.31). Catalysed by undecaprenyl diphosphate synthase: AKL17_1936.
* di-trans,poly-cis-Undecaprenyl diphosphate => di-trans,poly-cis-Undecaprenyl phosphate. di-trans,poly-cis-Undecaprenyl diphosphate + H2O <=> di-trans,poly-cis-Undecaprenyl phosphate + Orthophosphate (R05627, EC 3.6.1.27). Catalysed by undecaprenyl-diphosphatase: AKL17_4290.

## Other genes on the map
* AKL17_4285: monofunctional biosynthetic peptidoglycan transglycosylase [K03814; EC 2.4.99.28]
* AKL17_1846: penicillin-binding protein 1A [K05366; EC 2.4.99.28, 3.4.16.4]
* AKL17_3111: penicillin-binding protein 1C [K05367; EC 2.4.99.28]
* AKL17_0709: peptidoglycan glycosyltransferase [K05515; EC 3.4.16.4]
* AKL17_2831: peptidoglycan synthetase FtsI [K03587; EC 3.4.16.4]
* AKL17_2668: D-alanyl-D-alanine carboxypeptidase [K07258; EC 3.4.16.4]
